Protein export - Brachyspira hyodysenteriae ATCC 27164
KEGG pathway bhd03060
Organism: Brachyspira hyodysenteriae ATCC 27164 (Prokaryotes > Bacteria > Spirochaetota > Brachyspira)
Derived from the reference map by orthology, which does not show that the pathway is active here.
Class: Genetic Information Processing > Folding, sorting and degradation

[Genes]
* BHYOB78_05440: preprotein translocase subunit SecY [K03076]
* BHYOB78_04590: preprotein translocase subunit SecE [K03073]
* BHYOB78_03110: preprotein translocase subunit SecG [K03075]
* BHYOB78_09160: protein-export membrane protein SecD [K03072]
* BHYOB78_09155: protein-export membrane protein SecF [K03074]
* BHYOB78_09165: preprotein translocase subunit YajC [K03210]
* BHYOB78_08390: hypothetical protein [K03217]
* BHYOB78_11645: preprotein translocase subunit SecA [K03070; EC 7.4.2.8]
* BHYOB78_05910: signal recognition particle protein [K03106; EC 3.6.5.4]
* ffs (BHYOB78_10520): signal recognition particle sRNA small type [K01983]
* BHYOB78_11995: signal recognition particle-docking protein FtsY [K03110]
* BHYOB78_03840: S26 family signal peptidase [K03100; EC 3.4.21.89]
* BHYOB78_12125: signal peptidase I [K03100; EC 3.4.21.89]
* BHYOB78_11080: signal peptidase I [K03100; EC 3.4.21.89]
* BHYOB78_06510: signal peptidase II [K03101; EC 3.4.23.36]
